Taurine and hypotaurine metabolism - Prescottella equi
KEGG pathway req00430
Organism: Prescottella equi (Prokaryotes > Bacteria > Actinomycetota > Prescottella)
Derived from the reference map by orthology, which does not show that the pathway is active here.
Class: Metabolism > Metabolism of other amino acids

[Phosphate acetyltransferase-acetate kinase pathway, acetyl-CoA => acetate (module M00579, complete in this genome)]
1) Acetyl-CoA <=> Acetyl phosphate. Acetyl-CoA + Orthophosphate <=> CoA + Acetyl phosphate (R00230, EC 2.3.1.8). Catalysed by phosphate acetyltransferase: REQ_39190.
2) Acetyl phosphate <=> Acetate. ATP + Acetate <=> ADP + Acetyl phosphate (R00315, EC 2.7.2.1). Catalysed by acetate kinase: ackA (REQ_39180).

[Further reactions]
* L-Cysteate => Taurine. L-Cysteate <=> Taurine + CO2 (R01682, EC 4.1.1.15). Catalysed by glutamate decarboxylase: REQ_47100.
* L-Glutamate => 2-Oxoglutarate. L-Glutamate + NAD+ + H2O <=> 2-Oxoglutarate + Ammonia + NADH + H+ (R00243, EC 1.4.1.2). Catalysed by glutamate dehydrogenase: REQ_30320, REQ_41910.
* Taurine => Aminoacetaldehyde + Sulfite. Taurine + 2-Oxoglutarate + Oxygen <=> Sulfite + Aminoacetaldehyde + Succinate + CO2 (R05320, EC 1.14.11.17). Catalysed by taurine dioxygenase: REQ_06680.
* L-Alanine <=> Pyruvate. L-Alanine + NAD+ + H2O <=> Pyruvate + Ammonia + NADH + H+ (R00396, EC 1.4.1.1). Catalysed by alanine dehydrogenase: REQ_31790.
* 3-Sulfino-L-alanine => Hypotaurine. 3-Sulfino-L-alanine <=> Hypotaurine + CO2 (R02466, EC 4.1.1.15). Catalysed by glutamate decarboxylase: REQ_47100.

[Modules complete in this genome]
* Phosphate acetyltransferase-acetate kinase pathway, acetyl-CoA => acetate (M00579)
